Exchange/demand reaction in Paludibacter jiangxiensis NM7
Subsystem of AGORA2 Paludibacter jiangxiensis NM7, a genome-scale metabolic model of Paludibacter jiangxiensis NM7, version 2.01. It holds 87 reactions and 97 genes.
Reactions are grouped by the subsystem they have in other AGORA2 strains.

- ATP + H2O → ADP + H+ + phosphate in the cytoplasm. Demand for ATP, Cytosolic, no gene assigned. MetaNetX MNXR892.
- → DNA replication in the cytoplasm. DNA replication, encoded by PJIAN_RS07100 and unknown gene and PJIAN_RS01525 and PJIAN_RS04525 and unknown gene and PJIAN_RS13250 and PJIAN_RS06480 and unknown genes and PJIAN_RS01075 and PJIAN_RS00530 and unknown gene and PJIAN_RS12365 and PJIAN_RS05860 and PJIAN_RS04505 and PJIAN_RS11515 and PJIAN_RS12435 and (PJIAN_RS06015 or PJIAN_RS05920) and unknown gene and PJIAN_RS10950 and unknown gene and PJIAN_RS04335 and PJIAN_RS09725.
- → Protein biosynthesis in the cytoplasm. Protein biosynthesis, encoded by PJIAN_RS01845 and PJIAN_RS04725 and PJIAN_RS04835 and unknown gene and PJIAN_RS04840 and PJIAN_RS01125 and PJIAN_RS09540 and PJIAN_RS04815 and PJIAN_RS01120 and PJIAN_RS04805 and PJIAN_RS09235 and PJIAN_RS08050 and unknown gene and PJIAN_RS13200 and PJIAN_RS04760 and PJIAN_RS06785 and PJIAN_RS00395 and PJIAN_RS09600 and PJIAN_RS00030 and PJIAN_RS04700 and PJIAN_RS09705 and PJIAN_RS01165 and PJIAN_RS00150 and PJIAN_RS12485 and PJIAN_RS09535 and PJIAN_RS01835 and unknown gene and PJIAN_RS14730 and PJIAN_RS01840 and unknown gene and PJIAN_RS06855 and PJIAN_RS04770 and PJIAN_RS11840 and PJIAN_RS04180 and PJIAN_RS08095 and PJIAN_RS04775 and PJIAN_RS04795 and PJIAN_RS04785 and PJIAN_RS08055 and PJIAN_RS04755 and PJIAN_RS04715 and PJIAN_RS04860 and PJIAN_RS12410 and PJIAN_RS04765 and PJIAN_RS04810 and PJIAN_RS04720 and PJIAN_RS13275 and PJIAN_RS04800 and PJIAN_RS13155 and PJIAN_RS04315 and PJIAN_RS04845 and PJIAN_RS04705 and PJIAN_RS09660 and PJIAN_RS01130 and PJIAN_RS04745 and PJIAN_RS04850 and PJIAN_RS09615 and PJIAN_RS04780 and PJIAN_RS10625 and PJIAN_RS04750 and PJIAN_RS04730 and PJIAN_RS02755 and PJIAN_RS12240 and PJIAN_RS04305 and PJIAN_RS04790 and PJIAN_RS03390 and PJIAN_RS04210 and PJIAN_RS04740 and unknown gene and PJIAN_RS03275 and unknown gene and PJIAN_RS04735 and PJIAN_RS03280 and PJIAN_RS00190 and PJIAN_RS12690 and PJIAN_RS04310 and PJIAN_RS09530.
- → RNA transcription in the cytoplasm. RNA transcription, encoded by unknown gene and PJIAN_RS09520 and PJIAN_RS00950 and unknown gene and PJIAN_RS00430 and PJIAN_RS08645 and unknown gene and PJIAN_RS12545 and PJIAN_RS04855 and PJIAN_RS09525 and PJIAN_RS10365 and unknown gene and PJIAN_RS03470.
Boundary reactions, cytoplasm, leaves the system: 5-deoxyribose.
Boundary reactions, extracellular, both ways: 1,2-Diacyl-sn-glycerol (dioctadecanoyl, n-C18:0); meso-2,6-Diaminoheptanedioate; 4-hydroxybenzoate; Acetate; Adenosine; Adenosylcobalamin; L-arabinose; Arabinotriose; L-arginine; calcium(2+); Cob(I)alamin; Cob(II)alamin; Cadmium; Citrate; Chloride; Carbon dioxide; Co2+; Cu2+; Cytidine; 2-deoxyadenosine; Deoxycytidine; Deoxyguanosine; Deoxyinosine; Deoxyuridine; Fe2+; Fe3+; Folate; Fumarate; D-Galacturonate; D-glucuronate; Guanosine; Oxidized glutathione; proton; Water; Hydrogen sulfide; Hg2+; Hypoxanthine; Indole; Inosine; potassium; D-lactate; Lactose; L-lysine; Maltose; Maltohexaose; maltotriose; mannotriose (beta-1,4); magnesium; Mn2+; Menaquinone 7; Nitrous oxide; Sodium; Nicotinate; Ammonium; Nitric oxide; O2; Lead; L-phenylalanine; Protoheme; hydrogenphosphate; Propionate; Diphosphate; Putrescine; Riboflavin; L-Rhamnose; L-serine; Siroheme; sulfate; Spermidine; Succinate; Sucrose; Thiamin; L-threonine; Thymidine; thiosulfate(2-); L-tyrosine; uracil; Uridine; aldehydo-D-xylose; Zinc.
Boundary reactions, cytoplasm, both ways: Produced biomass; Peptidoglycan polymer (n-1 subunits).